Organism: Flexivirga aerilata. Proteins placed by automatic annotation (unreviewed entries).

Member: glycerol-3-phosphate dehydrogenase [NAD(P)(+)] (EC 1.1.1.94); glycerol-3-phosphate dehydrogenase (NAD(+)) (EC 1.1.1.8). Genes: gpsA (HJ588_13645, A0A849ALX6)
  sn-glycerol 3-phosphate + NAD(+) = dihydroxyacetone phosphate + NADH + H(+) [RHEA:11092]
  sn-glycerol 3-phosphate + NADP(+) = dihydroxyacetone phosphate + NADPH + H(+) [RHEA:11096]

Pathway: glycerophospholipid metabolism (membrane lipid metabolism) in Flexivirga aerilata.
